Organism: Maioricimonas rarisocia Mal4, genome GCF_007747795.1 (Planctomycetota); 9 of 9 orthologous groups of one pathway present.

- LpxA, Acyl-[acyl carrier protein]--UDP-N-acetylglucosamine O-acyltransferase (COG1043; EC 2.3.1.129): Mal4_RS04805 (WP_145367340.1, 264 aa), Mal4_RS22985 (WP_145371641.1, 286 aa)
- LpxC, UDP-3-O-acyl-N-acetylglucosamine deacetylase (COG0774; EC 3.5.1.108): Mal4_RS22980 (WP_145371639.1, 305 aa)
- LpxD, UDP-3-O-[3-hydroxymyristoyl] glucosamine N-acyltransferase (COG1044; EC 2.3.1.191): Mal4_RS20610 (WP_145371033.1, 360 aa)
- LpxB, Lipid A disaccharide synthetase (COG0763; EC 2.4.1.182): Mal4_RS28430 (WP_197443929.1, 388 aa)
- LpxK, Tetraacyldisaccharide-1-P 4'-kinase (Lipid A 4'-kinase) (COG1663; EC 2.7.1.130): Mal4_RS28435 (WP_197443930.1, 353 aa)
- KdsA, 3-deoxy-D-manno-octulosonic acid (KDO) 8-phosphate synthase (COG2877; EC 2.5.1.55): Mal4_RS13275 (WP_231746789.1, 278 aa)
- KdsB, CMP-2-keto-3-deoxyoctulosonic acid synthetase (COG1212; EC 2.7.7.38): Mal4_RS08455 (WP_145368266.1, 263 aa)
- KdtA, 3-deoxy-D-manno-octulosonic-acid transferase (COG1519; EC 2.4.99.12;EC 2.4.99.13): Mal4_RS28145 (WP_231746666.1, 448 aa)
- LpxP, Palmitoleoyl-ACP: Kdo2-lipid-IV acyltransferase (COG1560; EC 2.3.1.242): Mal4_RS13430 (WP_145369730.1, 324 aa)

Pathway or system: Lipid A biosynthesis.
